Cationic antimicrobial peptide (CAMP) resistance - Thalassospira indica
KEGG pathway tii01503
Organism: Thalassospira indica (Prokaryotes > Bacteria > Alphaproteobacteria > Thalassospira)
Projected from a reference pathway through KEGG orthologs, so not all of it need apply to this organism.
Only part of this genome's gene assignments is listed here.
Class: Human Diseases > Drug resistance: antimicrobial

Interactions and regulation (reference wiring, genes placed by orthology)
Key: -> activation, -| inhibition, => induced expression, =| repressed expression, --- binding, -+- dissociation, ..> indirect effect, -/- lost interaction, ... state change.
DY252_09340 [prtC] -| LL-37
DY252_13315 [lpxA] -> KDO2-lipid A

Genes
DY252_13315: acyl-ACP--UDP-N-acetylglucosamine O-acyltransferase [K00677; EC 2.3.1.129]
DY252_09340: calcium-binding protein [K01406; EC 3.4.24.40]
DY252_14870: N-acetylmuramoyl-L-alanine amidase [K01448; EC 3.5.1.28]
DY252_20100: efflux RND transporter periplasmic adaptor subunit [K03585]
DY252_10505: phosphoethanolamine--lipid A transferase [K03760; EC 2.7.8.43]
DY252_07015: DegQ family serine endoprotease [K04771; EC 3.4.21.107]
